L-homocysteine biosynthesis in Phascolarctos cinereus

Class: Amino-acid biosynthesis. Proteins placed by automatic annotation (unreviewed entries).

Sub-pathway: L-homocysteine from S-adenosyl-L-homocysteine
Step 1 of 1: adenosylhomocysteinase (EC 3.13.2.1). Genes: AHCY (A0A6P5L907), AHCYL1 (A0A6P5LDY9), AHCYL2 (A0A6P5LIF5)
  S-adenosyl-L-homocysteine + H2O = L-homocysteine + adenosine [RHEA:21708]

Not placed at a step:
Other members. Genes: AHCYL1 (A0A6P5LDX5), AHCYL2 (A0A6P5LHZ5)
